Organism: Ottowia beijingensis. Proteins placed by automatic annotation (unreviewed entries).

Member: enoyl-[acyl-carrier-protein] reductase (NADH) (EC 1.3.1.9). Genes: fabI (H0I39_18560, A0A853IZ67)
  a 2,3-saturated acyl-[ACP] + NAD(+) = a (2E)-enoyl-[ACP] + NADH + H(+) [RHEA:10240]
Member: beta-ketoacyl-[acyl-carrier-protein] synthase III (EC 2.3.1.180). Genes: fabH (H0I39_16485, A0A853IWZ6)
  malonyl-[ACP] + acetyl-CoA + H(+) = 3-oxobutanoyl-[ACP] + CO2 + CoA [RHEA:12080]
Other members. Genes: H0I39_13180 (A0A853IQG2), acpP (H0I39_16500, A0A853IQR0)

Pathway: fatty acid biosynthesis (lipid metabolism) in Ottowia beijingensis.
